EMBL GEMs Halanaerobium praevalens DSM 2228: Fatty Acid Degradation
Organism: Halanaerobium praevalens DSM 2228
3 reactions and 2 genes.
The model file names no subsystems; reactions are grouped by the subsystem or pathway that their identifiers have in BiGG, VMH, KEGG or MetaCyc, so a group may be only a fragment of its pathway.

1. Acyl-CoA dehydrogenase (butanoyl-CoA), EC 1.3.99.2
   Crotonoyl-CoA + H+ + NADH → Butanoyl-CoA + NAD+  (cytosol)
   Genes: WP_014552305.1

2. Acyl-CoA dehydrogenase (hexanoyl-CoA), EC 1.3.1.44
   H+ + Trans-Hex-2-enoyl-CoA + NADH → Hexanoyl-CoA (n-C6:0CoA) + NAD+  (cytosol)
   Genes: WP_014552305.1

3. Fatty acid  CoA ligase  tetradecanoate
   ATP + CoA + Tetradecanoate (n-C14:0) → AMP + Diphosphate + Tetradecanoyl-CoA (n-C14:0CoA)  (cytosol)
   Genes: WP_014553590.1